Carbohydrate-active enzymes of one genome, by CAZy family (locus or protein name [GenBank protein]).
Glycoside Hydrolases (GH) in 30 proteins; GlycosylTransferases (GT) in 45 proteins; Polysaccharide Lyases (PL) in 4 proteins; Carbohydrate Esterases (CE) in 4 proteins; Auxiliary Activitys (AA) in 1 proteins; Carbohydrate-Binding Modules (CBM) in 11 proteins

GH3
  HW00_28185 [ALZ05136.1]
  HW00_21245 [ALZ03827.1]
GH13
  HW00_25985 [ALZ04719.1]
  HW00_25980 [ALZ04718.1]
  HW00_25930 [ALZ04709.1]
GH17+GT2
  HW00_02185 [ALZ00181.1]
GH18+CBM12
  HW00_25070 [ALZ04544.1]
GH19
  HW00_14605 [ALZ02556.1]
GH23
  HW00_21970 [ALZ03967.1]
  HW00_17425 [ALZ03094.1]
  HW00_21170 [ALZ03812.1]
GH23+CBM50+CBM50+CBM50
  HW00_27705 [ALZ05048.1]
GH37
  HW00_24490 (TreA) [ALZ04433.1]
GH39
  HW00_25385 [ALZ04606.1]
GH50
  HW00_02785 [ALZ00300.1]
GH73
  HW00_02585 [ALZ00260.1]
GH77
  HW00_25925 [ALZ04708.1]
GH102
  HW00_01890 [ALZ00124.1]
GH103
  HW00_02145 [ALZ00173.1]
  HW00_16230 [ALZ02864.1]
  HW00_16270 [ALZ02872.1]
  HW00_05535 [ALZ00820.1]
GH166+CE21
  HW00_20945 [ALZ03769.1]
GH186
  HW00_08920 (MdoG) [ALZ01464.1]
GHnc
  HW00_25420 [ALZ04612.1]
  HW00_21460 [ALZ03869.1]
  HW00_16235 [ALZ02865.1]
GT1
  HW00_18775 [ALZ03356.1]
GT2
  HW00_20475 [ALZ03684.1]
  HW00_18560 [ALZ03314.1]
  HW00_07600 [ALZ01203.1]
  HW00_02350 [ALZ00213.1]
  HW00_08530 [ALZ01386.1]
  HW00_25405 [ALZ04610.1]
  HW00_02555 [ALZ00254.1]
  HW00_04485 [ALZ00618.1]
  HW00_01060 [ALY99964.1]
  HW00_18500 [ALZ03303.1]
  HW00_08915 [ALZ01463.1]
GT4
  HW00_20135 [ALZ03618.1]
  HW00_25375 [ALZ04605.1]
  HW00_20490 [ALZ03687.1]
  HW00_03805 [ALZ00489.1]
  HW00_01055 [ALY99963.1]
  HW00_10850 [ALZ01831.1]
  HW00_10885 [ALZ01837.1]
  HW00_01065 [ALY99965.1]
  HW00_25390 [ALZ04607.1]
  HW00_20970 [ALZ03774.1]
  HW00_04855 (fragment) [ALZ00686.1]
  HW00_08550 [ALZ01390.1]
  HW00_10845 [ALZ01830.1]
  HW00_01085 (fragment) [ALY99969.1]
  HW00_10840 [ALZ01829.1]
  HW00_08580 [ALZ01396.1]
GT5
  HW00_25915 [ALZ04706.1]
GT9
  HW00_08585 [ALZ01397.1]
  HW00_08590 [ALZ01398.1]
GT19
  HW00_18045 [ALZ03216.1]
GT28
  HW00_05375 (MurG) [ALZ00788.1]
GT30
  HW00_08470 [ALZ01374.1]
GT35
  HW00_26020 [ALZ04726.1]
GT51
  HW00_13400 (MtgA) [ALZ02321.1]
  HW00_06975 [ALZ01086.1]
  HW00_08755 [ALZ01431.1]
GT83
  HW00_18485 [ALZ03300.1]
GT104
  HW00_22040 [ALZ03980.1]
GT119
  HW00_05380 [ALZ00789.1]
  HW00_16225 [ALZ02863.1]
GT121
  HW00_08525 [ALZ01385.1]
GT126
  HW00_20470 [ALZ03683.1]
PL5
  HW00_18530 (AlgL) [ALZ03308.1]
PL7
  HW00_02165 [ALZ00177.1]
  HW00_27880 [ALZ05077.1]
PLnc
  HW00_20485 [ALZ03686.1]
CE4
  HW00_00420 [ALY99839.1]
CE9
  HW00_17455 [ALZ03100.1]
CE11
  HW00_05345 [ALZ00783.1]
AA10+CBM73
  HW00_03755 [ALZ00479.1]
CBM48+GH13
  HW00_25940 [ALZ04711.1]
  HW00_25975 [ALZ04717.1]
  HW00_25920 [ALZ04707.1]
CBM50
  HW00_09440 [ALZ01561.1]
  HW00_18145 [ALZ03234.1]
  HW00_11550 [ALZ01964.1]
  HW00_08260 [ALZ01332.1]
  HW00_08135 [ALZ01309.1]

The entry described above is Pseudomonas aeruginosa T52373.